Chromatin organisation > nucleosome remodeling > ISWI chromatin remodeling complexes > ISWI-CRA complex > component FHA
Davidia involucrata, MapMan bin assignment (PLAZA 5.0)

Identifier: 12.4.2.3.3
Parent bin: Chromatin organisation > nucleosome remodeling > ISWI chromatin remodeling complexes > ISWI-CRA complex

Genes assigned to this bin (2):
- Dinv12649
- Dinv19172
